One subsystem of AGORA2 Anaerococcus prevotii ACS 065 V Col13, a genome-scale metabolic model of Anaerococcus prevotii ACS 065 V Col13, version 2.01: 3 reactions and 3 genes.

- All-trans-Retinol <=> 11-cis-retinol in the cytosol. Retinol Isomerase (11-Cis) (EC 5.2.1.7), encoded by WP_004834192.1.
- Palmitoyl-CoA (n-C16:0CoA) + 11-cis-retinol <=> 11-Cis-Retinyl-Palmitate + CoA in the cytosol. Long-Chain-Alcohol O-Fatty-Acyltransferase (EC 2.3.1.75, 2.3.1.76, 2.3.1.135), encoded by WP_004834982.1 or HMPREF9290_RS05235.
- Acyl coenzyme A + All-trans-Retinol <=> Retinyl Ester + CoA + H+ in the cytosol. Acyl-CoA:retinol O-acyltransferase, encoded by HMPREF9290_RS05235 or WP_004834982.1.

Subsystem: Vitamin A metabolism